Purine de novo biosynthesis in Populus trichocarpa

Organism: Populus trichocarpa. PlantSEED functional roles with their genes and reactions; genes were assigned by protein similarity to curated Arabidopsis enzymes.

Adenylate kinase (EC 2.7.4.3)
  genes: Potri.008G046100, Potri.010G215300, Potri.012G095300, Potri.013G103400, Potri.015G092800, Potri.019G078200
  ATP + AMP <=> 2 ADP
Nucleoside diphosphate kinase (EC 2.7.4.6)
  genes: Potri.001G091001, Potri.002G138800, Potri.003G140600, Potri.012G093800, Potri.014G049900
  ATP + dCDP <=> ADP + dCTP
  ATP + dTDP <=> ADP + TTP
  ATP + GDP <=> ADP + GTP
  ATP + dUDP <=> ADP + dUTP
  ATP + CDP <=> ADP + CTP
  ATP + UDP <=> ADP + UTP
  ATP + dADP <=> ADP + dATP
  ATP + dGDP <=> ADP + dGTP
Adenylosuccinate synthetase (EC 6.3.4.4)
  genes: Potri.016G087900
  GTP + L-Aspartate + IMP <=> Phosphate + GDP + 2 H+ + Adenylosuccinate
Adenylosuccinate lyase (EC 4.3.2.2)
  genes: Potri.010G193400
  SAICAR <=> Fumarate + AICAR
  Adenylosuccinate <=> AMP + Fumarate
Phosphoribosylaminoimidazolecarboxamide formyltransferase (EC 2.1.2.3)
  genes: Potri.008G128301, Potri.010G114400
  10-Formyltetrahydrofolate + AICAR <=> Tetrahydrofolate + FAICAR
Phosphoribosylglycinamide formyltransferase (EC 2.1.2.2)
  genes: Potri.012G107500
  10-Formyltetrahydrofolate + GAR <=> H+ + Tetrahydrofolate + N-Formyl-GAR
Phosphoribosylformylglycinamidine synthase, glutamine amidotransferase subunit (EC 6.3.5.3)
  genes: Potri.010G200200
  H2O + ATP + L-Glutamine + N-Formyl-GAR => ADP + Phosphate + L-Glutamate + H+ + 5'-Phosphoribosylformylglycinamidine
Phosphoribosylformylglycinamidine synthase, synthetase subunit (EC 6.3.5.3)
  genes: Potri.010G200200
  H2O + ATP + L-Glutamine + N-Formyl-GAR => ADP + Phosphate + L-Glutamate + H+ + 5'-Phosphoribosylformylglycinamidine
Ribose-phosphate pyrophosphokinase (EC 2.7.6.1)
  genes: Potri.001G145700, Potri.002G059700, Potri.003G088400, Potri.005G202100, Potri.010G045000
  ATP + ribose-5-phosphate <=> AMP + H+ + PRPP
Amidophosphoribosyltransferase (EC 2.4.2.14)
  genes: Potri.004G164000, Potri.009G125600
  H2O + L-Glutamine + PRPP => PPi + L-Glutamate + 5-Phosphoribosylamine
Phosphoribosylamine--glycine ligase (EC 6.3.4.13)
  genes: Potri.004G225500
  ATP + Glycine + 5-Phosphoribosylamine <=> ADP + Phosphate + H+ + GAR
Ribonucleotide reductase of class Ia (aerobic), alpha subunit (EC 1.17.4.1)
  genes: Potri.005G087300, Potri.005G194900, Potri.007G076700
  H2O + dUTP + Ox-Thioredoxin <=> UTP + Red-Thioredoxin
  H2O + dCTP + Ox-Thioredoxin <=> CTP + Red-Thioredoxin
  H2O + dADP + Ox-Thioredoxin <=> ADP + Red-Thioredoxin
  H2O + dGDP + Ox-Thioredoxin <=> GDP + Red-Thioredoxin
  H2O + dCDP + Ox-Thioredoxin <=> CDP + Red-Thioredoxin
  H2O + dGTP + Ox-Thioredoxin <=> GTP + Red-Thioredoxin
  H2O + dUDP + Ox-Thioredoxin <=> UDP + Red-Thioredoxin
  H2O + dATP + Ox-Thioredoxin <=> ATP + Red-Thioredoxin
Ribonucleotide reductase of class Ia (aerobic), beta subunit (EC 1.17.4.1)
  genes: Potri.001G329700, Potri.008G201500, Potri.017G063900
  H2O + dUTP + Ox-Thioredoxin <=> UTP + Red-Thioredoxin
  H2O + dCTP + Ox-Thioredoxin <=> CTP + Red-Thioredoxin
  H2O + dADP + Ox-Thioredoxin <=> ADP + Red-Thioredoxin
  H2O + dGDP + Ox-Thioredoxin <=> GDP + Red-Thioredoxin
  H2O + dCDP + Ox-Thioredoxin <=> CDP + Red-Thioredoxin
  H2O + dGTP + Ox-Thioredoxin <=> GTP + Red-Thioredoxin
  H2O + dUDP + Ox-Thioredoxin <=> UDP + Red-Thioredoxin
  H2O + dATP + Ox-Thioredoxin <=> ATP + Red-Thioredoxin
Phosphoribosylaminoimidazole carboxylase ATPase subunit (EC 4.1.1.21)
  genes: Potri.013G043500, Potri.019G012300
  H+ + 5'-Phosphoribosyl-4-carboxy-5-aminoimidazole <=> CO2 + AIR
Phosphoribosylaminoimidazole carboxylase catalytic subunit (EC 4.1.1.21)
  genes: Potri.013G043500, Potri.019G012300
  H+ + 5'-Phosphoribosyl-4-carboxy-5-aminoimidazole <=> CO2 + AIR
Phosphoribosylformylglycinamidine cyclo-ligase (EC 6.3.3.1)
  genes: Potri.002G198600, Potri.014G123000
  ADP + Phosphate + H+ + AIR => ATP + 5'-Phosphoribosylformylglycinamidine
Phosphoribosylaminoimidazole-succinocarboxamide synthase (EC 6.3.2.6)
  genes: Potri.017G051500
  ATP + L-Aspartate + 5'-Phosphoribosyl-4-carboxy-5-aminoimidazole => ADP + Phosphate + 2 H+ + SAICAR
Guanylate kinase (EC 2.7.4.8)
  genes: Potri.006G053400, Potri.016G054200
  ATP + GMP <=> ADP + GDP
IMP cyclohydrolase (EC 3.5.4.10)
  genes: Potri.008G128301, Potri.010G114400
  H2O + IMP => FAICAR
Inosine-5'-monophosphate dehydrogenase (EC 1.1.1.205)
  genes: Potri.008G082800, Potri.010G173600
  H2O + NAD + IMP <=> NADH + H+ + XMP
GMP synthase [glutamine-hydrolyzing] (EC 6.3.5.2)
  genes: Potri.003G128200
  H2O + ATP + L-Glutamine + XMP => PPi + AMP + L-Glutamate + 2 H+ + GMP

Class: Energy; Nucleic acids

MetaCyc pathways covered: 5-aminoimidazole ribonucleotide biosynthesis I; inosine-5'-phosphate biosynthesis II; superpathway of adenosine nucleotides de novo biosynthesis II